Tyrosine, Tryptophan, and Phenylalanine Metabolism in Prosthecobacter debontii ATCC 700200
Subsystem of EMBL GEMs Prosthecobacter debontii ATCC 700200, a genome-scale metabolic model of Prosthecobacter debontii ATCC 700200. It holds 21 reactions and 25 genes.
The model file names no subsystems; reactions are grouped by the subsystem or pathway that their identifiers have in BiGG, VMH, KEGG or MetaCyc, so a group may be only a fragment of its pathway.

reaction | equation | compartment | EC | gene rule | PMID
DDPA: 3-deoxy-D-arabino-heptulosonate 7-phosphate synthetase | D-Erythrose 4-phosphate + H2O + Phosphoenolpyruvate -> 2-Dehydro-3-deoxy-D-arabino-heptonate 7-phosphate + Phosphate | cytosol | 2.5.1.54 | WP_078814534.1 or WP_078815489.1 | -
DHQS: 3-dehydroquinate synthase | 2-Dehydro-3-deoxy-D-arabino-heptonate 7-phosphate -> 3-Dehydroquinate + Phosphate | cytosol | 4.2.3.4 | WP_078815307.1 | -
DHQTi: 3-dehydroquinate dehydratase, irreversible | 3-Dehydroquinate -> 3-Dehydroshikimate + H2O | cytosol | 4.2.1.10 | WP_078812217.1 | -
SHK3Dr: Shikimate dehydrogenase | 3-Dehydroshikimate + H+ + NADPH <-> NADP+ + Shikimate | cytosol | 1.1.1.282 | WP_078814853.1 | -
SHKK: Shikimate kinase | ATP + Shikimate -> ADP + H+ + Shikimate 5-phosphate | cytosol | 2.7.1.71 | WP_078816001.1 | -
PSCVT: 3-phosphoshikimate 1-carboxyvinyltransferase | Phosphoenolpyruvate + Shikimate 5-phosphate <-> 5-O-(1-Carboxyvinyl)-3-phosphoshikimate + Phosphate | cytosol | 2.5.1.19 | WP_078815375.1 or WP_078815376.1 | -
CHORS: Chorismate synthase | 5-O-(1-Carboxyvinyl)-3-phosphoshikimate -> Chorismate + Phosphate | cytosol | 4.2.3.5 | WP_078813773.1 | -
ANS: Anthranilate synthase | Chorismate + L-Glutamine -> Anthranilate + L-Glutamate + H+ + Pyruvate | cytosol | 4.1.3.27 | WP_078814477.1 or (WP_078811563.1 and WP_078814477.1) or (WP_078811563.1 and WP_078815632.1) | -
ANPRT: Anthranilate phosphoribosyltransferase | Anthranilate + 5-Phospho-alpha-D-ribose 1-diphosphate -> Diphosphate + N-(5-Phospho-D-ribosyl)anthranilate | cytosol | 2.4.2.18 | WP_078812145.1 or WP_078814477.1 | -
PRAIi: Phosphoribosylanthranilate isomerase (irreversible) | N-(5-Phospho-D-ribosyl)anthranilate -> 1-(2-Carboxyphenylamino)-1-deoxy-D-ribulose 5-phosphate | cytosol | 5.3.1.24 | WP_078815677.1 | -
IGPS: Indole-3-glycerol-phosphate synthase | 1-(2-Carboxyphenylamino)-1-deoxy-D-ribulose 5-phosphate + H+ -> C'-(3-Indolyl)-glycerol 3-phosphate + CO2 + H2O | cytosol | 4.1.1.48 | WP_078814075.1 | -
TRPS1: Tryptophan synthase (indoleglycerol phosphate) | C'-(3-Indolyl)-glycerol 3-phosphate + L-Serine -> Glyceraldehyde 3-phosphate + H2O + L-Tryptophan | cytosol | 4.2.1.20 | WP_078811275.1 and WP_078813839.1 | -
TRPS3: Tryptophan synthase (indoleglycerol phosphate) | C'-(3-Indolyl)-glycerol 3-phosphate -> Glyceraldehyde 3-phosphate + Indole | cytosol | 4.2.1.20 | - | -
TRPS2: Tryptophan synthase (indole) | Indole + L-Serine -> H2O + L-Tryptophan | cytosol | 4.2.1.20 | WP_078811275.1 | -
PHETA1: Phenylalanine transaminase | 2-Oxoglutarate + L-Phenylalanine <-> L-Glutamate + Phenylpyruvate | cytosol | 2.6.1.9 | WP_078811714.1 or WP_078812032.1 or WP_078814049.1 or WP_078814993.1 or WP_078815973.1 or WP_078816219.1 | -
TYRTA: Tyrosine transaminase | 2-Oxoglutarate + L-Tyrosine <-> 3-(4-Hydroxyphenyl)pyruvate + L-Glutamate | cytosol | 2.6.1.1, 2.6.1.5, 2.6.1.57 | WP_078811714.1 or WP_078812032.1 or WP_078814049.1 or WP_078814993.1 or WP_078815973.1 or WP_078816219.1 | -
IOR3b: Indolepyruvate ferredoxin oxidoreductase (hydroxyphenylpyvurate) | 3-(4-Hydroxyphenyl)pyruvate + CoA + Ferredoxin (oxidized form 4:2) <-> CO2 + H+ + 4 Hydroxyphenylacetyl CoA C29H42N7O18P3S + Ferredoxin (reduced form 4:2) | cytosol | - | - | -
CHORM: Chorismate mutase | Chorismate -> Prephenate | cytosol | 5.4.99.5 | WP_078811392.1 or WP_078814094.1 | -
PPND: Prephenate dehydrogenase | NAD+ + Prephenate -> 3-(4-Hydroxyphenyl)pyruvate + CO2 + NADH | cytosol | 1.3.1.12 | WP_078815375.1 | -
PPNDH: Prephenate dehydratase | H+ + Prephenate -> CO2 + H2O + Phenylpyruvate | cytosol | 4.2.1.91 | WP_078811392.1 or WP_078814094.1 | -
QUINDH: Quinate dehydrogenase | NAD+ + Quinate <-> 3-Dehydroquinate + 2 H+ + NADH | cytosol | 1.1.1.282 | WP_078814853.1 | -